Basal transcription factors - Strongylocentrotus purpuratus (purple sea urchin)
KEGG pathway spu03022
Organism: Strongylocentrotus purpuratus (purple sea urchin) (Eukaryotes > Animals > other Deuterostomes > Echinoderms)
Projected from a reference pathway through KEGG orthologs, so not all of it need apply to this organism.
Class: Genetic Information Processing > Transcription

Genes
  100888038: transcription initiation factor IIA subunit 1 isoform X1 [K03122]
  100888480: transcription initiation factor IIA subunit 1 isoform X1 [K03122]
  115918283: transcription initiation factor IIA subunit 2-like [K03123]
  752355: LOW QUALITY PROTEIN: transcription initiation factor IIA subunit 2 [K03123]
  gtf2b (591691): transcription initiation factor IIB [K03124]
  115923107: TATA box-binding protein-like protein 1 [K03120]
  TBP (373479): TATA-box-binding protein [K03120]
  594185: TATA box-binding protein-like protein 1 [K03120]
  753078: uncharacterized protein LOC753078 [K03120]
  581708: transcription initiation factor TFIID subunit 1 [K03125; EC 2.3.1.48, 2.7.11.1]
  taf2 (588654): transcription initiation factor TFIID subunit 2 [K03128]
  taf7 (578717): transcription initiation factor TFIID subunit 7 [K03132]
  taf8 (592563): transcription initiation factor TFIID subunit 8 [K14649]
  taf3 (592424): transcription initiation factor TFIID subunit 3 [K14650]
  taf10 (752563): transcription initiation factor TFIID subunit 10 [K03134]
  taf5l (100891557): TAF5-like RNA polymerase II p300/CBP-associated factor-associated factor 65 kDa subunit 5L [K03130]
  taf5 (574971): transcription initiation factor TFIID subunit 5 [K03130]
  576814: transcription initiation factor TFIID subunit 4 [K03129]
  taf12 (583894): transcription initiation factor TFIID subunit 12 [K03126]
  taf6 (575644): transcription initiation factor TFIID subunit 6 [K03131]
  taf6l (577999): TAF6-like RNA polymerase II p300/CBP-associated factor-associated factor 65 kDa subunit 6L [K03131]
  581784: transcription initiation factor TFIID subunit 9 [K14535]
  584892: transcription initiation factor TFIID subunit 11 isoform X1 [K03135]
  115928346: transcription initiation factor TFIID subunit 13-like [K03127]
  592264: transcription initiation factor TFIID subunit 13 [K03127]
  gtf2e1 (585636): general transcription factor IIE subunit 1 [K03136]
  gtf2e2 (581359): general transcription factor IIE subunit 2 [K03137]
  105438653: general transcription factor IIF subunit 1 [K03138]
  764361: general transcription factor IIF subunit 1 [K03138]
  gtf2f2 (579474): general transcription factor IIF subunit 2 [K03139; EC 5.6.2.-]
  gtf2h1 (594243): general transcription factor IIH subunit 1 [K03141]
  589616: general transcription factor IIH subunit 2-like isoform X1 [K03142]
  115926597: general transcription factor IIH subunit 3-like [K03143]
  586455: general transcription factor IIH subunit 3-like [K03143]
  577839: general transcription factor IIH subunit 4 [K03144]
  591457: general transcription factor IIH subunit 4 [K03144]
  105444553: general transcription and DNA repair factor IIH helicase subunit XPB-like [K10843; EC 5.6.2.4]
  589434: general transcription and DNA repair factor IIH helicase subunit XPB [K10843; EC 5.6.2.4]
  ercc2 (575323): LOW QUALITY PROTEIN: general transcription and DNA repair factor IIH helicase subunit XPD [K10844; EC 5.6.2.3]
  cdk7 (100894147): cyclin-dependent kinase 7 [K02202; EC 2.7.11.22, 2.7.11.23]
  mnat1 (578782): CDK-activating kinase assembly factor MAT1 [K10842]
  ccnh (582289): cyclin-H [K06634]
